Organism: Micromonas commoda
Source: MapMan bin assignment (PLAZA 5.0)

Genes assigned to this bin (1):
- MCO07G568

MapMan bin: Cellular respiration > oxidative phosphorylation > NADH dehydrogenase complex > non-core modules > beta subcomplex > component NDUFB2
Identifier: 2.4.1.4.2.2
Parent bin: Cellular respiration > oxidative phosphorylation > NADH dehydrogenase complex > non-core modules > beta subcomplex
